Organism: Papaver somniferum. Proteins placed by automatic annotation (unreviewed entries).

Sub-pathway: L-homoserine from L-aspartate
Step 1 of 3: aspartate kinase (EC 2.7.2.4). Genes: C5167_006979 (A0A4Y7JJ29), C5167_022084 (A0A4Y7JKQ4)
  L-aspartate + ATP = 4-phospho-L-aspartate + ADP [RHEA:23776]
Step 1 of 3: aspartate kinase (EC 2.7.2.4); homoserine dehydrogenase (EC 1.1.1.3). Genes: C5167_013494 (A0A4Y7J0H2), C5167_024457 (A0A4Y7JQ66)
  L-aspartate + ATP = 4-phospho-L-aspartate + ADP [RHEA:23776]
  L-homoserine + NADP(+) = L-aspartate 4-semialdehyde + NADPH + H(+) [RHEA:15761]
Step 2 of 3: aspartate-semialdehyde dehydrogenase (EC 1.2.1.11). Genes: C5167_008105 (A0A4Y7JXH7)
  L-aspartate 4-semialdehyde + phosphate + NADP(+) = 4-phospho-L-aspartate + NADPH + H(+) [RHEA:24284]
Step 3 of 3: homoserine dehydrogenase (EC 1.1.1.3). Genes: C5167_038323 (A0A4Y7ID98), C5167_014683 (A0A4Y7J7X1), C5167_025496 (A0A4Y7JUK8), C5167_008717 (A0A4Y7JZB0), C5167_034933 (A0A4Y7KEB1)
  L-homoserine + NADP(+) = L-aspartate 4-semialdehyde + NADPH + H(+) [RHEA:15761]

Sub-pathway: L-methionine from L-homocysteine (MetE route)
Step 1 of 1: 5-methyltetrahydropteroyltriglutamate--homocysteine S-methyltransferase (EC 2.1.1.14). Genes: C5167_006004 (A0A4Y7JC28), C5167_022512 (A0A4Y7JL57), C5167_001993 (A0A4Y7L0F0), C5167_003175 (A0A4Y7L2T5), C5167_045714 (A0A4Y7LE77), C5167_046286 (A0A4Y7LFN7)
  5-methyltetrahydropteroyltri-L-glutamate + L-homocysteine = tetrahydropteroyltri-L-glutamate + L-methionine [RHEA:21196]

Pathway: L-methionine biosynthesis via de novo pathway (amino-acid biosynthesis) in Papaver somniferum.
